D-Allulose Degradation (SMP0344370, PW350109)

Organism: Campylobacter gracilis RM3268
Category: Metabolite Pathway / Metabolic
Propagated by homology from SMP0000845

Description
D-allose can be used as source of carbon for E.coli. D-allose is imported into E.coli by D-allose ABC transporter without phosphorylation. Allose-6-phosphate isomerase and allulose-6-phosphate 3-epimerase catalyze the remaining reactions resulting in D-allulose 6 phosphate and Beta-D-fructofuranose 6-phosphate respectively. Once Beta D fructofuranose 6-phosphate is synthesized, it can be used in the glycolysis and pyruvatedehydrogenase pathway.

Compounds and other labels in the diagram
Adenosine diphosphate; Adenosine triphosphate; aldehydo-D-allose 6-phosphate; D-allopyranose; D-allulose 6-phosphate; Hydrogen Ion; Phosphate; Protein; Water; β-D-fructofuranose 6-phosphate